One subsystem of EMBL GEMs Novosphingobium tardaugens NBRC 16725, a genome-scale metabolic model of Novosphingobium tardaugens NBRC 16725: 3 reactions and 4 genes.
The model file names no subsystems; reactions are grouped by the subsystem or pathway that their identifiers have in BiGG, VMH, KEGG or MetaCyc, so a group may be only a fragment of its pathway.

- ATP + L-Glutamate + Ammonium -> ADP + L-Glutamine + H+ + Phosphate in the cytosol. Glutamine synthetase (EC 6.3.1.2), encoded by WP_021690362.1.
- 2-Oxoglutarate + L-Glutamine + H+ + Nicotinamide adenine dinucleotide phosphate - reduced -> 2 L-Glutamate + Nicotinamide adenine dinucleotide phosphate in the cytosol. Glutamate synthase (NADPH) (EC 1.4.1.13), encoded by WP_021689641.1 and WP_021689642.1.
- L-Glutamate + H2O + Nicotinamide adenine dinucleotide phosphate <-> 2-Oxoglutarate + H+ + Nicotinamide adenine dinucleotide phosphate - reduced + Ammonium in the cytosol. Glutamate dehydrogenase (NADP) (EC 1.4.1.4), encoded by WP_021690962.1.

Genes: WP_021690362.1, WP_021690962.1, WP_021689641.1, WP_021689642.1

Subsystem: Glutamate metabolism